# Penicillin and cephalosporin biosynthesis - Meiothermus ruber DSM 1279
KEGG pathway mre00311
Organism: Meiothermus ruber DSM 1279 (Prokaryotes > Bacteria > Deinococcota > Meiothermus)
Genes are placed on KEGG's reference pathway by orthology. The organism may not use every step.
Class: Metabolism > Biosynthesis of other secondary metabolites

Penicillins (Penams) and cephalosporins (cephems) are beta-lactam antibiotics containing 6-aminopenicillanate (6-APA) and 7-aminocephalosporanate (7-ACA) nuclei, respectively. 6-APA and 7-ACA are key intermediates for a variety of semisynthetic penicillin and cephalosporin derivatives. Penicillins are produced only by fungi, while cephalosporins (including cephamycins) are produced by fungi and bacteria. Both antibiotics are synthesized from L-2-aminoadipate, L-cysteine and L-valine through a common pathway. It starts with the condensation of these three amino acids by the non-ribosomal peptide synthetase to form the tripeptide delta-(L-2-aminoadipyl)-L-cysteinyl-D-valine (ACV). The linear ACV tripeptide is then converted to bicyclic isopenicillin N by isopenicillin N synthase, in which the beta-lactam ring is formed. Isopenicillin N is the branch point of penicillin and cephalosporin pathways.

Reactions:
Isopenicillin N <=> Penicillin N (R04147, EC 5.1.1.17). Catalysed by isopenicillin-N epimerase: K649_13825.
Penicillin => 6-Aminopenicillanate. Penicillin + H2O <=> Carboxylate + 6-Aminopenicillanate (R02170, EC 3.5.1.11). Catalysed by penicillin G amidase: K649_11760, K649_11820.

Other genes on the map:
K649_06975: peptidase C45 acyl-coenzyme A:6-aminopenicillanic acid acyl-transferase [K19200]
